Organism: Lachnoclostridium phytofermentans ISDg, genome GCF_000018685.1 (Clostridia); 7 of 11 orthologous groups of one pathway present.

- Gdh, Glucose 1-dehydrogenase (COG1063; EC 1.1.1.47): CPHY_RS06205 (WP_012199205.1, 399 aa)
- Gnl, Gluconolactonase (COG3386; EC 3.1.1.17): CPHY_RS11740 (WP_041703587.1, 496 aa)
- GntF, Gluconate kinase (COG1070; EC 2.7.1.12): CPHY_RS06030 (WP_012199171.1, 532 aa), CPHY_RS06035 (WP_012199172.1, 467 aa), CPHY_RS16355 (WP_012201160.1, 489 aa), CPHY_RS17575 (WP_012201393.1, 517 aa), CPHY_RS17745 (WP_012201421.1, 488 aa)
- CutA, Glyceraldehyde dehydrogenase large chain (COG1529; EC 1.2.99.8): CPHY_RS00380 (WP_012198091.1, 778 aa), CPHY_RS07800 (WP_041703359.1, 849 aa), CPHY_RS07905 (WP_012199546.1, 764 aa)
- CutB, Glyceraldehyde dehydrogenase medium chain (COG1319; EC 1.2.99.8): CPHY_RS00385 (WP_012198092.1, 278 aa), CPHY_RS07895 (WP_012199544.1, 269 aa)
- CutC, Glyceraldehyde dehydrogenase small chain (COG2080; EC 1.2.99.8): CPHY_RS00390 (WP_012198093.1, 157 aa), CPHY_RS07800 (WP_041703359.1, 849 aa), CPHY_RS07900 (WP_012199545.1, 156 aa)
- GckA, Glycerate 2-kinase (COG2379; EC 2.7.1.165): CPHY_RS10875 (WP_012200123.1, 410 aa)
Not found in this genome: Gld (COG2303), GntK (COG3265), Gad (COG4948), GarK (COG1929)

Pathway or system: Non-phosphorylated Entner-Doudoroff pathway.
